Glycerophospholipid metabolism in Caloramator mitchellensis VF08
Subsystem of EMBL GEMs Caloramator mitchellensis VF08, a genome-scale metabolic model of Caloramator mitchellensis VF08. It holds 90 reactions and 9 genes.
The model file names no subsystems; reactions are grouped by the subsystem or pathway that their identifiers have in BiGG, VMH, KEGG or MetaCyc, so a group may be only a fragment of its pathway.

1. 2-acyl-glycerophospho-ethanolamine acyltransferase (n-C14:1) (2AGPEAT141)
   2-Acyl-sn-glycero-3-phosphoethanolamine (n-C14:1) + ATP + Tetradecenoate (n-C14:1) => AMP + Phosphatidylethanolamine (ditetradec-7-enoyl, n-C14:1) + Diphosphate  (cytosol)

2. 2-acyl-glycerophospho-glycerol acyltransferase (n-C14:1) (2AGPGAT141)
   2-Acyl-sn-glycero-3-phosphoglycerol (n-C14:1) + ATP + Tetradecenoate (n-C14:1) => AMP + Phosphatidylglycerol (ditetradec-7-enoyl, n-C14:1) + Diphosphate  (cytosol)

3. Diacylglycerol kinase (n-C12:0) (DAGK120)
   1,2-Diacyl-sn-glycerol (didodecanoyl, n-C12:0) + ATP => ADP + H+ + 1,2-didodecanoyl-sn-glycerol 3-phosphate  (cytosol)
   Genes: WP_057978940.1

4. CDP-diacylglycerol synthetase (n-C12:0) (DASYN120), EC 2.7.7.41
   CTP + H+ + 1,2-didodecanoyl-sn-glycerol 3-phosphate => CDP-1,2-didodecanoylglycerol + Diphosphate  (cytosol)
   Genes: WP_057978076.1 or WP_057978098.1

5. Phosphatidylglycerol synthase (n-C12:0) (PGSA120), EC 2.7.8.5
   CDP-1,2-didodecanoylglycerol + Glycerol 3-phosphate => CMP + H+ + Phosphatidylglycerophosphate (didodecanoyl, n-C12:0)  (cytosol)
   Genes: WP_057978121.1

6. Phosphatidylglycerol phosphate phosphatase (n-C14:0) (PGPP120), EC 3.1.3.27
   H2O + Phosphatidylglycerophosphate (didodecanoyl, n-C12:0) => Phosphatidylglycerol (didodecanoyl, n-C12:0) + Phosphate  (cytosol)

7. Phosphatidylserine syntase (n-C12:0) (PSSA120), EC 2.7.8.8
   CDP-1,2-didodecanoylglycerol + L-Serine => CMP + H+ + Phosphatidylserine (didodecanoyl, n-C12:0)  (cytosol)
   Genes: WP_057976098.1

8. Phosphatidylserine decarboxylase (n-C12:0) (PSD120), EC 4.1.1.65
   H+ + Phosphatidylserine (didodecanoyl, n-C12:0) => CO2 + Phosphatidylethanolamine (didodecanoyl, n-C12:0)  (cytosol)

9. Diacylglycerol kinase (n-C14:0) (DAGK140)
   1,2-Diacyl-sn-glycerol (ditetradecanoyl, n-C14:0) + ATP => ADP + H+ + 1,2-ditetradecanoyl-sn-glycerol 3-phosphate  (cytosol)
   Genes: WP_057978940.1

10. CDP-diacylglycerol synthetase (n-C14:0) (DASYN140), EC 2.7.7.41
   CTP + H+ + 1,2-ditetradecanoyl-sn-glycerol 3-phosphate => CDP-1,2-ditetradecanoylglycerol + Diphosphate  (cytosol)
   Genes: WP_057978076.1 or WP_057978098.1

11. Phosphatidylglycerol synthase (n-C14:0) (PGSA140)
   CDP-1,2-ditetradecanoylglycerol + Glycerol 3-phosphate => CMP + H+ + Phosphatidylglycerophosphate (ditetradecanoyl, n-C14:0)  (cytosol)
   Genes: WP_057978121.1

12. Phosphatidylglycerol phosphate phosphatase (n-C14:0) (PGPP140)
   H2O + Phosphatidylglycerophosphate (ditetradecanoyl, n-C14:0) => Phosphatidylglycerol (ditetradecanoyl, n-C14:0) + Phosphate  (cytosol)

13. Phosphatidylserine syntase (n-C14:0) (PSSA140)
   CDP-1,2-ditetradecanoylglycerol + L-Serine => CMP + H+ + Phosphatidylserine (ditetradecanoyl, n-C14:0)  (cytosol)
   Genes: WP_057976098.1

14. Phosphatidylserine decarboxylase (n-C14:0) (PSD140)
   H+ + Phosphatidylserine (ditetradecanoyl, n-C14:0) => CO2 + Phosphatidylethanolamine (ditetradecanoyl, n-C14:0)  (cytosol)

15. Diacylglycerol kinase (n-C16:0) (DAGK160), EC 2.7.1.107
   1,2-Diacyl-sn-glycerol (dihexadecanoyl, n-C16:0) + ATP => ADP + H+ + 1,2-dihexadecanoyl-sn-glycerol 3-phosphate  (cytosol)
   Genes: WP_057978940.1

16. CDP-diacylglycerol synthetase (n-C16:0) (DASYN160), EC 2.7.7.41
   CTP + H+ + 1,2-dihexadecanoyl-sn-glycerol 3-phosphate => CDP-1,2-dihexadecanoylglycerol + Diphosphate  (cytosol)
   Genes: WP_057978076.1 or WP_057978098.1

17. Phosphatidylglycerol synthase (n-C16:0) (PGSA160), EC 2.7.8.5
   CDP-1,2-dihexadecanoylglycerol + Glycerol 3-phosphate => CMP + H+ + Phosphatidylglycerophosphate (dihexadecanoyl, n-C16:0)  (cytosol)
   Genes: WP_057978121.1

18. Phosphatidylglycerol phosphate phosphatase (n-C16:0) (PGPP160), EC 3.1.3.27
   H2O + Phosphatidylglycerophosphate (dihexadecanoyl, n-C16:0) => Phosphatidylglycerol (dihexadecanoyl, n-C16:0) + Phosphate  (cytosol)

19. Phosphatidylserine syntase (n-C16:0) (PSSA160), EC 2.7.8.8
   CDP-1,2-dihexadecanoylglycerol + L-Serine => CMP + H+ + Phosphatidylserine (dihexadecanoyl, n-C16:0)  (cytosol)
   Genes: WP_057976098.1

20. Phosphatidylserine decarboxylase (n-C16:0) (PSD160), EC 4.1.1.65
   H+ + Phosphatidylserine (dihexadecanoyl, n-C16:0) => CO2 + Phosphatidylethanolamine (dihexadecanoyl, n-C16:0)  (cytosol)

21. Diacylglycerol kinase (n-C16:1) (DAGK161)
   1,2-Diacyl-sn-glycerol (dihexadec-9-enoyl, n-C16:1) + ATP => ADP + H+ + 1,2-dihexadec-9-enoyl-sn-glycerol 3-phosphate  (cytosol)
   Genes: WP_057978940.1

22. CDP-diacylglycerol synthetase (n-C16:1) (DASYN161), EC 2.7.7.41
   CTP + H+ + 1,2-dihexadec-9-enoyl-sn-glycerol 3-phosphate => CDP-1,2-dihexadec-9-enoylglycerol + Diphosphate  (cytosol)
   Genes: WP_057978076.1 or WP_057978098.1

23. Phosphatidylglycerol synthase (n-C16:1) (PGSA161), EC 2.7.8.5
   CDP-1,2-dihexadec-9-enoylglycerol + Glycerol 3-phosphate => CMP + H+ + Phosphatidylglycerophosphate (dihexadec-9-enoyl, n-C16:1)  (cytosol)
   Genes: WP_057978121.1

24. Phosphatidylglycerol phosphate phosphatase (n-C16:1) (PGPP161), EC 3.1.3.27
   H2O + Phosphatidylglycerophosphate (dihexadec-9-enoyl, n-C16:1) => Phosphatidylglycerol (dihexadec-9-enoyl, n-C16:1) + Phosphate  (cytosol)

25. Diacylglycerol kinase (n-C18:0) (DAGK180)
   1,2-Diacyl-sn-glycerol (dioctadecanoyl, n-C18:0) + ATP => ADP + H+ + 1,2-dioctadecanoyl-sn-glycerol 3-phosphate  (cytosol)
   Genes: WP_057978940.1

26. CDP-diacylglycerol synthetase (n-C18:0) (DASYN180), EC 2.7.7.41
   CTP + H+ + 1,2-dioctadecanoyl-sn-glycerol 3-phosphate => CDP-1,2-dioctadecanoylglycerol + Diphosphate  (cytosol)
   Genes: WP_057978076.1 or WP_057978098.1

27. Phosphatidylglycerol synthase (n-C18:0) (PGSA180), EC 2.7.8.5
   CDP-1,2-dioctadecanoylglycerol + Glycerol 3-phosphate => CMP + H+ + Phosphatidylglycerophosphate (dioctadecanoyl, n-C18:0)  (cytosol)
   Genes: WP_057978121.1

28. Phosphatidylglycerol phosphate phosphatase (n-C18:0) (PGPP180), EC 3.1.3.27
   H2O + Phosphatidylglycerophosphate (dioctadecanoyl, n-C18:0) => Phosphatidylglycerol (dioctadecanoyl, n-C18:0) + Phosphate  (cytosol)

29. Phosphatidylserine syntase (n-C18:0) (PSSA180), EC 2.7.8.8
   CDP-1,2-dioctadecanoylglycerol + L-Serine => CMP + H+ + Phosphatidylserine (dioctadecanoyl, n-C18:0)  (cytosol)
   Genes: WP_057976098.1

30. Phosphatidylserine decarboxylase (n-C18:0) (PSD180), EC 4.1.1.65
   H+ + Phosphatidylserine (dioctadecanoyl, n-C18:0) => CO2 + Phosphatidylethanolamine (dioctadecanoyl, n-C18:0)  (cytosol)

31. Diacylglycerol kinase (n-C18:1) (DAGK181)
   1,2-Diacyl-sn-glycerol (dioctadec-11-enoyl, n-C18:1) + ATP => ADP + H+ + 1,2-dioctadec-11-enoyl-sn-glycerol 3-phosphate  (cytosol)
   Genes: WP_057978940.1

32. CDP-diacylglycerol synthetase (n-C18:1) (DASYN181), EC 2.7.7.41
   CTP + H+ + 1,2-dioctadec-11-enoyl-sn-glycerol 3-phosphate => CDP-1,2-dioctadec-11-enoylglycerol + Diphosphate  (cytosol)
   Genes: WP_057978076.1 or WP_057978098.1

33. Phosphatidylglycerol synthase (n-C18:1) (PGSA181), EC 2.7.8.5
   CDP-1,2-dioctadec-11-enoylglycerol + Glycerol 3-phosphate => CMP + H+ + Phosphatidylglycerophosphate (dioctadec-11-enoyl, n-C18:1)  (cytosol)
   Genes: WP_057978121.1

34. Phosphatidylglycerol phosphate phosphatase (n-C18:1) (PGPP181), EC 3.1.3.27
   H2O + Phosphatidylglycerophosphate (dioctadec-11-enoyl, n-C18:1) => Phosphatidylglycerol (dioctadec-11-enoyl, n-C18:1) + Phosphate  (cytosol)

35. Phosphatidylserine syntase (n-C18:1) (PSSA181), EC 2.7.8.8
   CDP-1,2-dioctadec-11-enoylglycerol + L-Serine => CMP + H+ + Phosphatidylserine (dioctadec-11-enoyl, n-C18:1)  (cytosol)
   Genes: WP_057976098.1

36. Phosphatidylserine decarboxylase (n-C18:1) (PSD181), EC 4.1.1.65
   H+ + Phosphatidylserine (dioctadec-11-enoyl, n-C18:1) => CO2 + Phosphatidylethanolamine (dioctadec-11-enoyl, n-C18:1)  (cytosol)

37. Lysophospholipase L2 (2-acylglycerophosphotidate, n-C16:1) (LPLIPAL2A161)
   2-hexadec-9-enoyl-sn-glycerol 3-phosphate + H2O => Glycerol 3-phosphate + 2 H+ + Hexadecenoate (n-C16:1)  (cytosol)

38. Glycerol-3-phosphate acyltransferase (C12:0) (G3PAT120), EC 2.3.1.15
   Dodecanoyl-ACP (n-C12:0ACP) + Glycerol 3-phosphate => 1-dodecanoyl-sn-glycerol 3-phosphate + Acyl carrier protein  (cytosol)
   Genes: WP_057978016.1

39. 1-tetradecanoyl-sn-glycerol 3-phosphate O-acyltransferase (n-C12:0) (AGPAT120), EC 2.3.1.51
   1-dodecanoyl-sn-glycerol 3-phosphate + Dodecanoyl-ACP (n-C12:0ACP) => Acyl carrier protein + 1,2-didodecanoyl-sn-glycerol 3-phosphate  (cytosol)
   Genes: WP_057976122.1

40. Glycerol-3-phosphate acyltransferase (C14:0) (G3PAT140), EC 2.3.1.15
   Glycerol 3-phosphate + Myristoyl-ACP (n-C14:0ACP) => 1-tetradecanoyl-sn-glycerol 3-phosphate + Acyl carrier protein  (cytosol)
   Genes: WP_057978016.1

41. 1-tetradecanoyl-sn-glycerol 3-phosphate O-acyltransferase (n-C14:0) (AGPAT140), EC 2.3.1.51
   1-tetradecanoyl-sn-glycerol 3-phosphate + Myristoyl-ACP (n-C14:0ACP) => Acyl carrier protein + 1,2-ditetradecanoyl-sn-glycerol 3-phosphate  (cytosol)
   Genes: WP_057976122.1

42. Glycerol-3-phosphate acyltransferase (C16:0) (G3PAT160), EC 2.3.1.15
   Glycerol 3-phosphate + Palmitoyl-ACP (n-C16:0ACP) => 1-hexadecanoyl-sn-glycerol 3-phosphate + Acyl carrier protein  (cytosol)
   Genes: WP_057978016.1

43. 1-hexadecanoyl-sn-glycerol 3-phosphate O-acyltransferase (n-C16:0) (AGPAT160), EC 2.3.1.51
   1-hexadecanoyl-sn-glycerol 3-phosphate + Palmitoyl-ACP (n-C16:0ACP) => Acyl carrier protein + 1,2-dihexadecanoyl-sn-glycerol 3-phosphate  (cytosol)
   Genes: WP_057976122.1 or WP_057978897.1

44. Glycerol-3-phosphate acyltransferase (C16:1) (G3PAT161), EC 2.3.1.15
   Glycerol 3-phosphate + Cis-hexadec-9-enoyl-[acyl-carrier protein] (n-C16:1) => 1-hexadec-9-enoyl-sn-glycerol 3-phosphate + Acyl carrier protein  (cytosol)
   Genes: WP_057978016.1

45. 1-hexadec-7-enoyl-sn-glycerol 3-phosphate O-acyltransferase (n-C16:1) (AGPAT161), EC 2.3.1.51
   1-hexadec-9-enoyl-sn-glycerol 3-phosphate + Cis-hexadec-9-enoyl-[acyl-carrier protein] (n-C16:1) => Acyl carrier protein + 1,2-dihexadec-9-enoyl-sn-glycerol 3-phosphate  (cytosol)
   Genes: WP_057976122.1 or WP_057978897.1

46. Glycerol-3-phosphate acyltransferase (C18:0) (G3PAT180), EC 2.3.1.15
   Glycerol 3-phosphate + Octadecanoyl-ACP (n-C18:0ACP) => 1-octadecanoyl-sn-glycerol 3-phosphate + Acyl carrier protein  (cytosol)
   Genes: WP_057978016.1

47. 1-octadecanoyl-sn-glycerol 3-phosphate O-acyltransferase (n-C18:0) (AGPAT180), EC 2.3.1.51
   1-octadecanoyl-sn-glycerol 3-phosphate + Octadecanoyl-ACP (n-C18:0ACP) => Acyl carrier protein + 1,2-dioctadecanoyl-sn-glycerol 3-phosphate  (cytosol)
   Genes: WP_057976122.1 or WP_057978897.1

48. Glycerol-3-phosphate acyltransferase (C18:1) (G3PAT181), EC 2.3.1.15
   Glycerol 3-phosphate + Cis-octadec-11-enoyl-[acyl-carrier protein] (n-C18:1) => 1-octadec-11-enoyl-sn-glycerol 3-phosphate + Acyl carrier protein  (cytosol)
   Genes: WP_057978016.1

49. 1-octadec-7-enoyl-sn-glycerol 3-phosphate O-acyltransferase (n-C18:1) (AGPAT181), EC 2.3.1.51
   1-octadec-11-enoyl-sn-glycerol 3-phosphate + Cis-octadec-11-enoyl-[acyl-carrier protein] (n-C18:1) => Acyl carrier protein + 1,2-dioctadec-11-enoyl-sn-glycerol 3-phosphate  (cytosol)
   Genes: WP_057976122.1 or WP_057978897.1

50. Glycerol-3-phosphate dehydrogenase (NAD) (G3PD1), EC 1.1.1.94
   Glycerol 3-phosphate + Nicotinamide adenine dinucleotide <=> Dihydroxyacetone phosphate + H+ + Nicotinamide adenine dinucleotide - reduced  (cytosol)
   Genes: WP_057976602.1

51. Lysophospholipase L2 (2-acylglycerophosphoethanolamine, n-C12:0) (LPLIPAL2E120)
   2-Acyl-sn-glycero-3-phosphoethanolamine (n-C12:0) + H2O => Dodecanoate (n-C12:0) + Sn-Glycero-3-phosphoethanolamine + H+  (cytosol)

52. Glycerophosphodiester phosphodiesterase (Glycerophosphoethanolamine) (GPDDA2), EC 3.1.4.46
   Sn-Glycero-3-phosphoethanolamine + H2O => Ethanolamine + Glycerol 3-phosphate + H+  (cytosol)

53. Lysophospholipase L2 (2-acylglycerophosphoethanolamine, n-C16:0) (LPLIPAL2E160), EC 3.1.1.5
   2-Acyl-sn-glycero-3-phosphoethanolamine (n-C16:0) + H2O => Sn-Glycero-3-phosphoethanolamine + H+ + Hexadecanoate (n-C16:0)  (cytosol)

54. Phosphatidylglycerol phosphate phosphatase (periplasm, n-C14:0) (PGPP120pp), EC 3.1.3.27
   H2O + Phosphatidylglycerophosphate (didodecanoyl, n-C12:0) => Phosphatidylglycerol (didodecanoyl, n-C12:0) + Phosphate  (periplasm)

55. Cardiolipin synthase (periplasmic, n-C12:0) (CLPNS120pp)
   2 Phosphatidylglycerol (didodecanoyl, n-C12:0) <=> Cardiolipin (tetradodecanoyl, n-C12:0) + Glycerol  (periplasm)

56. Cardiolipin hydrolase (periplasm, n-C12:0) (CLPNH120pp)
   Cardiolipin (tetradodecanoyl, n-C12:0) + H2O => H+ + 1,2-didodecanoyl-sn-glycerol 3-phosphate + Phosphatidylglycerol (didodecanoyl, n-C12:0)  (periplasm)

57. Phosphatidate phosphatase (periplasmic, n-C12:0) (PAPA120pp)
   H2O + 1,2-didodecanoyl-sn-glycerol 3-phosphate => 1,2-Diacyl-sn-glycerol (didodecanoyl, n-C12:0) + Phosphate  (periplasm)

58. Cardiolipin synthase (periplasmic, n-C14:0) (CLPNS140pp)
   2 Phosphatidylglycerol (ditetradecanoyl, n-C14:0) <=> Cardiolipin (tetratetradecanoyl, n-C14:0) + Glycerol  (periplasm)

59. Cardiolipin hydrolase (periplasm, n-C14:0) (CLPNH140pp)
   Cardiolipin (tetratetradecanoyl, n-C14:0) + H2O => H+ + 1,2-ditetradecanoyl-sn-glycerol 3-phosphate + Phosphatidylglycerol (ditetradecanoyl, n-C14:0)  (periplasm)

60. Phosphatidate phosphatase (periplasmic, n-C14:0) (PAPA140pp)
   H2O + 1,2-ditetradecanoyl-sn-glycerol 3-phosphate => 1,2-Diacyl-sn-glycerol (ditetradecanoyl, n-C14:0) + Phosphate  (periplasm)

61. Cardiolipin synthase (periplasmic, n-C16:0) (CLPNS160pp)
   2 Phosphatidylglycerol (dihexadecanoyl, n-C16:0) <=> Cardiolipin (tetrahexadecanoyl, n-C16:0) + Glycerol  (periplasm)

62. Cardiolipin hydrolase (periplasm, n-C16:0) (CLPNH160pp)
   Cardiolipin (tetrahexadecanoyl, n-C16:0) + H2O => H+ + 1,2-dihexadecanoyl-sn-glycerol 3-phosphate + Phosphatidylglycerol (dihexadecanoyl, n-C16:0)  (periplasm)

63. Phosphatidate phosphatase (periplasmic, n-C16:0) (PAPA160pp), EC 3.1.3.4
   H2O + 1,2-dihexadecanoyl-sn-glycerol 3-phosphate => 1,2-Diacyl-sn-glycerol (dihexadecanoyl, n-C16:0) + Phosphate  (periplasm)

64. Cardiolipin synthase (periplasmic, n-C16:1) (CLPNS161pp)
   2 Phosphatidylglycerol (dihexadec-9-enoyl, n-C16:1) <=> Cardiolipin (tetrahexadec-9-enoyl, n-C16:1) + Glycerol  (periplasm)

65. Cardiolipin hydrolase (periplasm, n-C16:1) (CLPNH161pp)
   Cardiolipin (tetrahexadec-9-enoyl, n-C16:1) + H2O => H+ + 1,2-dihexadec-9-enoyl-sn-glycerol 3-phosphate + Phosphatidylglycerol (dihexadec-9-enoyl, n-C16:1)  (periplasm)

66. Phosphatidate phosphatase (periplasmic, n-C16:1) (PAPA161pp)
   H2O + 1,2-dihexadec-9-enoyl-sn-glycerol 3-phosphate => 1,2-Diacyl-sn-glycerol (dihexadec-9-enoyl, n-C16:1) + Phosphate  (periplasm)

67. Phospholipase A1 (phosphatidate, n-C16:1) (periplasm) (PLIPA1A161pp)
   H2O + 1,2-dihexadec-9-enoyl-sn-glycerol 3-phosphate => 2-hexadec-9-enoyl-sn-glycerol 3-phosphate + Hexadecenoate (n-C16:1)  (periplasm)

68. Cardiolipin synthase (periplasmic, n-C18:0) (CLPNS180pp)
   2 Phosphatidylglycerol (dioctadecanoyl, n-C18:0) <=> Cardiolipin (tetraoctadecanoyl, n-C18:0) + Glycerol  (periplasm)

69. Cardiolipin hydrolase (periplasm, n-C18:0) (CLPNH180pp)
   Cardiolipin (tetraoctadecanoyl, n-C18:0) + H2O => H+ + 1,2-dioctadecanoyl-sn-glycerol 3-phosphate + Phosphatidylglycerol (dioctadecanoyl, n-C18:0)  (periplasm)

70. Phosphatidate phosphatase (periplasmic, n-C18:0) (PAPA180pp)
   H2O + 1,2-dioctadecanoyl-sn-glycerol 3-phosphate => 1,2-Diacyl-sn-glycerol (dioctadecanoyl, n-C18:0) + Phosphate  (periplasm)

71. Cardiolipin synthase (periplasmic, n-C18:1) (CLPNS181pp)
   2 Phosphatidylglycerol (dioctadec-11-enoyl, n-C18:1) <=> Cardiolipin (tetraoctadec-11-enoyl, n-C18:1) + Glycerol  (periplasm)

72. Cardiolipin hydrolase (periplasm, n-C18:1) (CLPNH181pp)
   Cardiolipin (tetraoctadec-11-enoyl, n-C18:1) + H2O => H+ + 1,2-dioctadec-11-enoyl-sn-glycerol 3-phosphate + Phosphatidylglycerol (dioctadec-11-enoyl, n-C18:1)  (periplasm)

73. Phosphatidate phosphatase (periplasmic, n-C18:1) (PAPA181pp)
   H2O + 1,2-dioctadec-11-enoyl-sn-glycerol 3-phosphate => 1,2-Diacyl-sn-glycerol (dioctadec-11-enoyl, n-C18:1) + Phosphate  (periplasm)

74. Phosphatidylglycerol phosphate phosphatase (periplasm, n-C14:0) (PGPP140pp)
   H2O + Phosphatidylglycerophosphate (ditetradecanoyl, n-C14:0) => Phosphatidylglycerol (ditetradecanoyl, n-C14:0) + Phosphate  (periplasm)

75. Phosphatidylglycerol phosphate phosphatase (periplasm, n-C16:0) (PGPP160pp), EC 3.1.3.27
   H2O + Phosphatidylglycerophosphate (dihexadecanoyl, n-C16:0) => Phosphatidylglycerol (dihexadecanoyl, n-C16:0) + Phosphate  (periplasm)

76. Phosphatidylglycerol phosphate phosphatase (periplasm, n-C16:1) (PGPP161pp), EC 3.1.3.27
   H2O + Phosphatidylglycerophosphate (dihexadec-9-enoyl, n-C16:1) => Phosphatidylglycerol (dihexadec-9-enoyl, n-C16:1) + Phosphate  (periplasm)

77. Phosphatidylglycerol phosphate phosphatase (periplasm, n-C18:0) (PGPP180pp), EC 3.1.3.27
   H2O + Phosphatidylglycerophosphate (dioctadecanoyl, n-C18:0) => Phosphatidylglycerol (dioctadecanoyl, n-C18:0) + Phosphate  (periplasm)

78. Phosphatidylglycerol phosphate phosphatase (periplasm, n-C18:1) (PGPP181pp), EC 3.1.3.27
   H2O + Phosphatidylglycerophosphate (dioctadec-11-enoyl, n-C18:1) => Phosphatidylglycerol (dioctadec-11-enoyl, n-C18:1) + Phosphate  (periplasm)

79. Phospholipase A1 (phosphatidylethanolamine, n-C12:0) (periplasm) (PLIPA1E120pp)
   H2O + Phosphatidylethanolamine (didodecanoyl, n-C12:0) => 2-Acyl-sn-glycero-3-phosphoethanolamine (n-C12:0) + Dodecanoate (n-C12:0) + H+  (periplasm)

80. Phospholipase A1 (phosphatidylethanolamine, n-C14:1) (periplasm) (PLIPA1E141pp)
   H2O + Phosphatidylethanolamine (ditetradec-7-enoyl, n-C14:1) => 2-Acyl-sn-glycero-3-phosphoethanolamine (n-C14:1) + H+ + Tetradecenoate (n-C14:1)  (periplasm)

81. Phospholipase A1 (phosphatidylethanolamine, n-C16:0) (periplasm) (PLIPA1E160pp), EC 3.1.1.32
   H2O + Phosphatidylethanolamine (dihexadecanoyl, n-C16:0) => 2-Acyl-sn-glycero-3-phosphoethanolamine (n-C16:0) + H+ + Hexadecanoate (n-C16:0)  (periplasm)

82. Phospholipase A1 (phosphatidylglycerol, n-C14:1) (periplasm) (PLIPA1G141pp)
   H2O + Phosphatidylglycerol (ditetradec-7-enoyl, n-C14:1) => 2-Acyl-sn-glycero-3-phosphoglycerol (n-C14:1) + H+ + Tetradecenoate (n-C14:1)  (periplasm)

83. Phospholipase A2 (phosphatidylethanolamine, n-C14:0) (periplasm) (PLIPA2E140pp)
   H2O + Phosphatidylethanolamine (ditetradecanoyl, n-C14:0) => 1-Acyl-sn-glycero-3-phosphoethanolamine (n-C14:0) + H+ + Tetradecanoate (n-C14:0)  (periplasm)

84. Lysophospholipase L1 (2-acylglycerophosphoethanolamine, n-C14:0) (periplasm) (LPLIPAL1E140pp)
   1-Acyl-sn-glycero-3-phosphoethanolamine (n-C14:0) + H2O => Sn-Glycero-3-phosphoethanolamine + H+ + Tetradecanoate (n-C14:0)  (periplasm)

85. Phospholipase A2 (phosphatidylethanolamine, n-C18:0) (periplasm) (PLIPA2E180pp)
   H2O + Phosphatidylethanolamine (dioctadecanoyl, n-C18:0) => 1-Acyl-sn-glycero-3-phosphoethanolamine (n-C18:0) + H+ + Octadecanoate (n-C18:0)  (periplasm)

86. Lysophospholipase L1 (2-acylglycerophosphoethanolamine, n-C18:0) (periplasm) (LPLIPAL1E180pp)
   1-Acyl-sn-glycero-3-phosphoethanolamine (n-C18:0) + H2O => Sn-Glycero-3-phosphoethanolamine + H+ + Octadecanoate (n-C18:0)  (periplasm)

87. Phospholipase A2 (phosphatidylethanolamine, n-C18:1) (periplasm) (PLIPA2E181pp)
   H2O + Phosphatidylethanolamine (dioctadec-11-enoyl, n-C18:1) => 1-Acyl-sn-glycero-3-phosphoethanolamine (n-C18:1) + H+ + Octadecenoate (n-C18:1)  (periplasm)

88. Lysophospholipase L1 (2-acylglycerophosphoethanolamine, n-C18:1) (periplasm) (LPLIPAL1E181pp)
   1-Acyl-sn-glycero-3-phosphoethanolamine (n-C18:1) + H2O => Sn-Glycero-3-phosphoethanolamine + H+ + Octadecenoate (n-C18:1)  (periplasm)

89. CDP-Diacylglycerol pyrophostatase (n-C14:1) (CDAPPA141), EC 3.6.1.26
   CDP-1,2-ditetradec-7-enoylglycerol + H2O => CMP + 2 H+ + 1,2-ditetradec-7-enoyl-sn-glycerol 3-phosphate  (cytosol)

90. CDP-diacylglycerol synthetase (n-C14:1) (DASYN141), EC 2.7.7.41
   CTP + H+ + 1,2-ditetradec-7-enoyl-sn-glycerol 3-phosphate => CDP-1,2-ditetradec-7-enoylglycerol + Diphosphate  (cytosol)
   Genes: WP_057978076.1

Genes: WP_057976122.1, WP_057978897.1, WP_057978940.1, WP_057978076.1, WP_057978098.1, WP_057978016.1, WP_057976602.1, WP_057978121.1, WP_057976098.1